Thiamine diphosphate biosynthesis in Flavobacterium bomense

Class: Cofactor biosynthesis. Proteins placed by automatic annotation (unreviewed entries).

Sub-pathway: thiamine phosphate from 4-amino-2-methyl-5-diphosphomethylpyrimidine and 4-methyl-5-(2-phosphoethyl)-thiazole
Step 1 of 1: thiamine phosphate synthase (EC 2.5.1.3). Genes: thiE (EKL98_00265, A0A3S0PJX5)
  2-(2-carboxy-4-methylthiazol-5-yl)ethyl phosphate + 4-amino-2-methyl-5-(diphosphooxymethyl)pyrimidine + 2 H(+) = thiamine phosphate + CO2 + diphosphate [RHEA:47848]
  4-methyl-5-(2-phosphooxyethyl)-thiazole + 4-amino-2-methyl-5-(diphosphooxymethyl)pyrimidine + H(+) = thiamine phosphate + diphosphate [RHEA:22328]
  2-[(2R,5Z)-2-carboxy-4-methylthiazol-5(2H)-ylidene]ethyl phosphate + 4-amino-2-methyl-5-(diphosphooxymethyl)pyrimidine + 2 H(+) = thiamine phosphate + CO2 + diphosphate [RHEA:47844]

Sub-pathway: thiamine diphosphate from thiamine phosphate
Step 1 of 1: thiamine-phosphate kinase (EC 2.7.4.16). Genes: thiL (EKL98_13200, A0A432CJT3)
  thiamine phosphate + ATP = thiamine diphosphate + ADP [RHEA:15913]

Not placed at a step:
Member: phosphomethylpyrimidine synthase (EC 4.1.99.17). Genes: thiC (EKL98_00280, A0A3S0N1T4)
  5-amino-1-(5-phospho-beta-D-ribosyl)imidazole + S-adenosyl-L-methionine = 4-amino-2-methyl-5-(phosphooxymethyl)pyrimidine + CO + 5'-deoxyadenosine + formate + L-methionine + 3 H(+) [RHEA:24840]
Member: thiazole synthase (EC 2.8.1.10). Genes: thiG (EKL98_00260, A0A432CQ75)
  [ThiS sulfur-carrier protein]-C-terminal-Gly-aminoethanethioate + 2-iminoacetate + 1-deoxy-D-xylulose 5-phosphate = [ThiS sulfur-carrier protein]-C-terminal Gly-Gly + 2-[(2R,5Z)-2-carboxy-4-methylthiazol-5(2H)-ylidene]ethyl phosphate + 2 H2O + H(+) [RHEA:26297]
